# DNA replication - Kaistella antarctica
KEGG pathway cant03030
Organism: Kaistella antarctica (Prokaryotes > Bacteria > Bacteroidota > Kaistella)
Projected from a reference pathway through KEGG orthologs, so not all of it need apply to this organism.
Only part of this genome's gene assignments is listed here.
Class: Genetic Information Processing > Replication and repair

A complex network of interacting proteins and enzymes is required for DNA replication. Generally, DNA replication follows a multistep enzymatic pathway. At the DNA replication fork, a DNA helicase (DnaB or MCM complex) precedes the DNA synthetic machinery and unwinds the duplex parental DNA in cooperation with the SSB or RPA. On the leading strand, replication occurs continuously in a 5 to 3 direction, whereas on the lagging strand, DNA replication occurs discontinuously by synthesis and joining of short Okazaki fragments. In prokaryotes, the leading strand replication apparatus consists of a DNA polymerase (pol III core), a sliding clamp (beta), and a clamp loader (gamma delta complex). The DNA primase (DnaG) is needed to form RNA primers. Normally, during replication of the lagging-strand DNA template, an RNA primer is removed either by an RNase H or by the 5 to 3 exonuclease activity of DNA pol I, and the DNA ligase joins the Okazaki fragments. In eukaryotes, three DNA polymerases (alpha, delta, and epsilon) have been identified. DNA primase forms a permanent complex with DNA polymerase alpha. PCNA and RFC function as a clamp and a clamp loader. FEN 1 and RNase H1 remove the RNA from the Okazaki fragments and DNA ligase I joins the DNA.

## Genes
ligA (NCTC13489_00740): DNA ligase [K01972; EC 6.5.1.2]
dnaC (NCTC13489_01914): replicative DNA helicase [K02314; EC 5.6.2.3]
dnaG (NCTC13489_00872): DNA primase [K02316; EC 2.7.7.101]
polA (NCTC13489_00193): DNA polymerase I [K02335; EC 2.7.7.7]
dnaE_2 (NCTC13489_00744): DNA polymerase III subunit alpha [K02337; EC 2.7.7.7]
dnaN (NCTC13489_00480): DNA polymerase III subunit beta [K02338; EC 2.7.7.7]
dinG_1 (NCTC13489_00244): DNA polymerase III subunit epsilon [K02342; EC 2.7.7.7]
dinG_2 (NCTC13489_01170): DNA polymerase III subunit epsilon [K02342; EC 2.7.7.7]
dinG_3 (NCTC13489_02310): DNA polymerase III subunit epsilon [K02342; EC 2.7.7.7]
dnaX (NCTC13489_00797): DNA polymerase III subunit gamma/tau [K02343; EC 2.7.7.7]
ssb (NCTC13489_00049): single-strand DNA-binding protein [K03111]
rnhA (NCTC13489_01915): ribonuclease HI [K03469; EC 3.1.26.4]
rnhB (NCTC13489_02472): ribonuclease HII [K03470; EC 3.1.26.4]
